Organism: Parashewanella curva. Proteins placed by automatic annotation (unreviewed entries).

Sub-pathway: ppGpp from GDP
Step 1 of 1: guanosine-3',5'-bis(diphosphate) 3'-diphosphatase (EC 3.1.7.2). Genes: D5018_13885 (A0A3L8PUK2)
  guanosine 3',5'-bis(diphosphate) + H2O = GDP + diphosphate + H(+) [RHEA:14253]

Pathway: ppGpp biosynthesis (purine metabolism) in Parashewanella curva.
